Peptidoglycan recycling in Frigidibacter mobilis

Class: Cell wall biogenesis. Proteins placed by automatic annotation (unreviewed entries).

Member: anhydro-N-acetylmuramic acid kinase (EC 2.7.1.170). Genes: anmK (AKL17_1690, A0A159Z1W7)
  1,6-anhydro-N-acetyl-beta-muramate + ATP + H2O = N-acetyl-D-muramate 6-phosphate + ADP + H(+) [RHEA:24952]
